Phospholipid metabolism in Nonomuraea jabiensis

Class: Lipid metabolism. Proteins placed by automatic annotation (unreviewed entries).

Member: phosphate acyltransferase (EC 2.3.1.274). Genes: plsX (HD596_002041, A0A7W9L972)
  a fatty acyl-[ACP] + phosphate = an acyl phosphate + holo-[ACP] [RHEA:42292]
Other members. Genes: HD596_007731 (A0A7W9GBZ2), HD596_005149 (A0A7W9LCC3)
